Translation factors in Candidatus Cloacimonas acidaminovorans Evry

Genome GCF_000146065.2 (Other_Bacteria); 10 of 21 orthologous groups present.

- TufA, Translation elongation factor EF-Tu, a GTPase (COG0050): CLOAM_RS02220 (WP_044278825.1, 394 aa)
- Pth, Peptidyl-tRNA hydrolase (COG0193; EC 3.1.1.29): CLOAM_RS07565 (WP_015425307.1, 198 aa)
  an N-acyl-L-alpha-aminoacyl-tRNA + H2O = an N-acyl-L-amino acid + a tRNA + H(+)
- PrfA, Protein chain release factor RF1 (COG0216): CLOAM_RS00840 (WP_320408540.1, 358 aa)
- Efp, Translation elongation factor P (EF-P)/translation initiation factor 5A (eIF-5A) (COG0231): CLOAM_RS02725 (WP_044278852.1, 187 aa)
- Tsf, Translation elongation factor EF-Ts (COG0264): CLOAM_RS08890 (WP_015425573.1, 199 aa)
- InfC, Translation initiation factor IF-3 (COG0290): CLOAM_RS02525 (WP_015424285.1, 195 aa)
- InfA, Translation initiation factor IF-1 (COG0361): CLOAM_RS05285 (WP_018197009.1, 72 aa)
- FusA, Translation elongation factor EF-G, a GTPase (COG0480): CLOAM_RS04415 (WP_015424663.1, 685 aa), CLOAM_RS07605 (WP_015425315.1, 703 aa)
- InfB, Translation initiation factor IF-2, a GTPase (COG0532): CLOAM_RS01270 (WP_015424034.1, 846 aa)
- PrfB, Protein chain release factor PrfB (COG1186): CLOAM_RS07385 (WP_320408539.1, 354 aa)
Not found in this genome: SUI1 (COG0023), SUI2 (COG1093), GCD2 (COG1184), eRF1 (COG1503), GCD7 (COG1601), TIF6 (COG1976), EFB1 (COG2092), SelB (COG3276), PrfC (COG4108), TEF1 (COG5256), GCD11 (COG5257)
